Organism: Brucella neotomae 5K33. Proteins placed by automatic annotation (unreviewed entries).

Other members. Genes: BANG_00671 (A0A7U8K8E9)

Pathway: urate degradation (purine metabolism) in Brucella neotomae 5K33.
